# Protein biosynthesis > ribosome biogenesis > large ribosomal subunit (LSU) > LSU proteome > component RPL6

Organism: Oryza sativa ssp. indica
Source: MapMan bin assignment (PLAZA 5.0)

Genes assigned to this bin (2):
- OsR498G0408753000.01
- OsR498G0204216600.01

Identifier: 17.1.2.1.4
Parent bin: Protein biosynthesis > ribosome biogenesis > large ribosomal subunit (LSU) > LSU proteome
